LOC104810118 targets
Tarenaya hassleriana, PlantRegMap

Product: uncharacterized LOC104810118
Method: promoter scan with the factor's binding motif, no further support

Genes with the motif in their promoter (513):
LOC104798402, LOC104798419, LOC104798477, LOC104798484, LOC104798499, LOC104798580, LOC104798782, LOC104798811, LOC104798931, LOC104799046, LOC104799072, LOC104799097, LOC104799292, LOC104799309, LOC104799495, LOC104799506, LOC104799520, LOC104799537, LOC104799621, LOC104799637, LOC104799640, LOC104799759, LOC104799785, LOC104799834, LOC104799845,
LOC104799857, LOC104799867, LOC104799882, LOC104799929, LOC104799981, LOC104800075, LOC104800099, LOC104800157, LOC104800209, LOC104800222, LOC104800403, LOC104800407, LOC104800418, LOC104800451, LOC104800468, LOC104800491, LOC104800595, LOC104800680, LOC104800683, LOC104800718, LOC104800797, LOC104800916, LOC104801100, LOC104801101, LOC104801120,
LOC104801202, LOC104801221, LOC104801244, LOC104801312, LOC104801382, LOC104801383, LOC104801405, LOC104801497, LOC104801507, LOC104801511, LOC104801568, LOC104801685, LOC104801806, LOC104801833, LOC104801940, LOC104802019, LOC104802034, LOC104802074, LOC104802149, LOC104802169, LOC104802172, LOC104802173, LOC104802308, LOC104802397, LOC104802441,
LOC104802477, LOC104802521, LOC104802547, LOC104802597, LOC104802624, LOC104802785, LOC104802790, LOC104802814, LOC104802921, LOC104803017, LOC104803040, LOC104803045, LOC104803058, LOC104803128, LOC104803141, LOC104803143, LOC104803168, LOC104803183, LOC104803286, LOC104803312, LOC104803454, LOC104803501, LOC104803551, LOC104803662, LOC104803829,
LOC104803877, LOC104803894, LOC104803896, LOC104803900, LOC104803998, LOC104804076, LOC104804089, LOC104804094, LOC104804173, LOC104804295, LOC104804325, LOC104804480, LOC104804492, LOC104804526, LOC104804595, LOC104804694, LOC104804757, LOC104804785, LOC104804837, LOC104804915, LOC104804970, LOC104805044, LOC104805067, LOC104805099, LOC104805109,
LOC104805223, LOC104805284, LOC104805294, LOC104805298, LOC104805363, LOC104805365, LOC104805562, LOC104805566, LOC104805803, LOC104805828, LOC104805832, LOC104805864, LOC104805987, LOC104806240, LOC104806256, LOC104806377, LOC104806379, LOC104806392, LOC104806499, LOC104806550, LOC104806591, LOC104806619, LOC104806622, LOC104806675, LOC104806687,
LOC104806789, LOC104806933, LOC104806946, LOC104807030, LOC104807125, LOC104807192, LOC104807194, LOC104807293, LOC104807327, LOC104807331, LOC104807364, LOC104807377, LOC104807418, LOC104807528, LOC104807529, LOC104807533, LOC104807562, LOC104807624, LOC104807629, LOC104807632, LOC104807746, LOC104807775, LOC104807792, LOC104807907, LOC104808028,
LOC104808044, LOC104808071, LOC104808117, LOC104808126, LOC104808152, LOC104808157, LOC104808164, LOC104808199, LOC104808232, LOC104808311, LOC104808420, LOC104808449, LOC104808486, LOC104808547, LOC104808664, LOC104808678, LOC104808777, LOC104808806, LOC104808807, LOC104808893, LOC104808903, LOC104809014, LOC104809041, LOC104809069, LOC104809101,
LOC104809110, LOC104809125, LOC104809202, LOC104809226, LOC104809333, LOC104809340, LOC104809355, LOC104809402, LOC104809455, LOC104809481, LOC104809540, LOC104809631, LOC104809719, LOC104809721, LOC104809764, LOC104809773, LOC104809774, LOC104809970, LOC104809972, LOC104809981, LOC104809992, LOC104809999, LOC104810006, LOC104810024, LOC104810045,
LOC104810091, LOC104810125, LOC104810182, LOC104810219, LOC104810264, LOC104810534, LOC104810677, LOC104810711, LOC104810749, LOC104810800, LOC104810905, LOC104810996, LOC104811075, LOC104811154, LOC104811459, LOC104811464, LOC104811576, LOC104811613, LOC104811668, LOC104811669, LOC104811676, LOC104811686, LOC104811854, LOC104811983, LOC104812005,
LOC104812014, LOC104812219, LOC104812279, LOC104812405, LOC104812418, LOC104812559, LOC104812560, LOC104812566, LOC104812701, LOC104812713, LOC104812933, LOC104813058, LOC104813067, LOC104813143, LOC104813170, LOC104813176, LOC104813211, LOC104813217, LOC104813402, LOC104813508, LOC104813625, LOC104813663, LOC104813716, LOC104813766, LOC104813773,
LOC104813809, LOC104813810, LOC104813833, LOC104813853, LOC104813879, LOC104813900, LOC104813943, LOC104813989, LOC104814005, LOC104814014, LOC104814048, LOC104814066, LOC104814167, LOC104814238, LOC104814263, LOC104814305, LOC104814402, LOC104814415, LOC104814627, LOC104814640, LOC104815026, LOC104815075, LOC104815088, LOC104815196, LOC104815227,
LOC104815261, LOC104815289, LOC104815360, LOC104815472, LOC104815592, LOC104815628, LOC104815649, LOC104815651, LOC104815699, LOC104815751, LOC104815770, LOC104815826, LOC104815863, LOC104815866, LOC104815888, LOC104816208, LOC104816238, LOC104816334, LOC104816336, LOC104816431, LOC104816432, LOC104816434, LOC104816479, LOC104816480, LOC104816576,
LOC104816586, LOC104816616, LOC104816758, LOC104816760, LOC104816788, LOC104816802, LOC104816970, LOC104816982, LOC104817065, LOC104817163, LOC104817338, LOC104817924, LOC104817976, LOC104818026, LOC104818049, LOC104818071, LOC104818074, LOC104818098, LOC104818121, LOC104818174, LOC104818267, LOC104818281, LOC104818310, LOC104818428, LOC104818599,
LOC104818752, LOC104818773, LOC104818774, LOC104818858, LOC104818885, LOC104818889, LOC104818891, LOC104818903, LOC104818976, LOC104819023, LOC104819262, LOC104819264, LOC104819330, LOC104819345, LOC104819418, LOC104819518, LOC104819519, LOC104819536, LOC104819617, LOC104819640, LOC104819683, LOC104819700, LOC104819741, LOC104819763, LOC104819823,
LOC104819898, LOC104820060, LOC104820184, LOC104820186, LOC104820191, LOC104820272, LOC104820323, LOC104820428, LOC104820510, LOC104820625, LOC104820643, LOC104820776, LOC104820829, LOC104820856, LOC104820869, LOC104820900, LOC104820973, LOC104820974, LOC104821068, LOC104821070, LOC104821313, LOC104821344, LOC104821390, LOC104821448, LOC104821449,
LOC104821526, LOC104821534, LOC104821553, LOC104821554, LOC104821555, LOC104821598, LOC104821605, LOC104821615, LOC104821634, LOC104821770, LOC104821784, LOC104821808, LOC104821848, LOC104821866, LOC104822128, LOC104822162, LOC104822187, LOC104822340, LOC104822346, LOC104822431, LOC104822503, LOC104822518, LOC104822710, LOC104822939, LOC104822963,
LOC104822967, LOC104823138, LOC104823141, LOC104823145, LOC104823375, LOC104823496, LOC104823564, LOC104823695, LOC104823747, LOC104823772, LOC104823799, LOC104823806, LOC104823814, LOC104823829, LOC104823836, LOC104823848, LOC104823887, LOC104823964, LOC104823983, LOC104824103, LOC104824118, LOC104824172, LOC104824194, LOC104824241, LOC104824322,
LOC104824387, LOC104824404, LOC104824410, LOC104824498, LOC104824562, LOC104824570, LOC104824622, LOC104824630, LOC104824642, LOC104824703, LOC104824909, LOC104824935, LOC104824936, LOC104825015, LOC104825016, LOC104825059, LOC104825170, LOC104825221, LOC104825235, LOC104825311, LOC104825343, LOC104825344, LOC104825358, LOC104825373, LOC104825374,
LOC104825461, LOC104825535, LOC104825699, LOC104825717, LOC104825763, LOC104825794, LOC104825858, LOC104825892, LOC104825912, LOC104825957, LOC104825958, LOC104826060, LOC104826132, LOC104826144, LOC104826204, LOC104826225, LOC104826232, LOC104826489, LOC104826669, LOC104826779, LOC104826780, LOC104826801, LOC104826857, LOC104827248, LOC104827373,
LOC104827435, LOC104827453, LOC104827457, LOC104827490, LOC104827493, LOC104827582, LOC104827598, LOC104827622, LOC104827736, TRNAA-AGC, TRNAN-GUU, TRNAV-AAC, TRNAY-GUA
